urea degradation II

Organism: Hordeum vulgare subsp. vulgare
Source: BarleyCyc enzyme list, placed on PMN pathways by enzyme name (computationally predicted pathway/genome database)

Reaction steps:
1. 2 H+ + urea + H2O => 2 ammonium + CO2 (EC 3.5.1.5; UREASE-RXN)
   enzyme: urease, encoded by HORVU.MOREX.r3.5HG0527070

Genes (1): HORVU.MOREX.r3.5HG0527070

Identifier: PWY-5704
Pathway class: Urea Degradation
Evidence in the reference record: computational

Summary (from the reference record of this pathway):
Many organisms possess enzymes for the transformation of urea into ammonia and CO2. and urea carboxylase, respectively. urease catalyzes the ATP independent cleavage of the amide bonds of urea, forming ammonia and CO2 in a single step. Ureases have been described in plants, fungi, and bacteria, and have been extensively characterized. This enzyme is nickel dependent, and a number of accessory proteins are necessary for formation of the active enzyme [PMID 12896998, 17205208]. The enzyme is particularly important for the human pathogen Helicobacter pylori, which uses ammonia production by urease for raising the pH in its microenvironment, as well as for controlling the pH homeostasis within the cell [PMID 17464061]. In that organism, urease accounts for 10–15% of the total protein content of the cell [PMID 9155571]. The other route of urea conversion, catalyzed by urea carboxylase, has been reported for yeast, algae [PMID 5679987, 4556303, 6753831] and some bacteria [PMID 15090492]. It is described in urea degradation I.
